Phosphatidylglycerol biosynthesis in Rhodovulum imhoffii

Class: Phospholipid metabolism. Proteins placed by automatic annotation (unreviewed entries).

Sub-pathway: phosphatidylglycerol from CDP-diacylglycerol
Step 2 of 2: phosphatidylglycerophosphatase (EC 3.1.3.27). Genes: C8N32_10531 (A0A2T5BTB0)
  a 1,2-diacyl-sn-glycero-3-phospho-(1'-sn-glycero-3'-phosphate) + H2O = a 1,2-diacyl-sn-glycero-3-phospho-(1'-sn-glycerol) + phosphate [RHEA:33751]
